Amino acid metabolism > degradation > branched-chain amino acid > valine > 3-hydroxyisobutyrate dehydrogenase
Secale cereale, MapMan bin assignment (PLAZA 5.0)

Identifier: 4.2.7.6.1
Parent bin: Amino acid metabolism > degradation > branched-chain amino acid > valine

Genes assigned to this bin (1):
- GWHGASIY040912
